Fatty acid biosynthesis - Enterococcus lactis
KEGG pathway elac00061
Organism: Enterococcus lactis (Prokaryotes > Bacteria > Bacilli > Enterococcus)
Projected from a reference pathway through KEGG orthologs, so not all of it need apply to this organism.
Class: Metabolism > Lipid metabolism

Fatty acid biosynthesis, elongation (module M00083, complete in this genome)
Step 1: Acetyl-[acyl-carrier protein] + Malonyl-[acyl-carrier protein] => Acetoacetyl-[acp]. Acetyl-[acyl-carrier protein] + Malonyl-[acyl-carrier protein] <=> Acetoacetyl-[acp] + CO2 + Acyl-carrier protein (R04355, EC 2.3.1.179). Catalysed by 3-oxoacyl-[acyl-carrier-protein] synthase II: fabF (I4Q40_08985).
Step 2: Acetoacetyl-[acp] <=> (3R)-3-Hydroxybutanoyl-[acyl-carrier protein]. (3R)-3-Hydroxybutanoyl-[acyl-carrier protein] + NADP+ <=> Acetoacetyl-[acp] + NADPH + H+ (R04533, EC 1.1.1.100). Catalysed by 3-oxoacyl-[acyl-carrier protein] reductase: fabG (I4Q40_08990), I4Q40_00715.
Step 3: (3R)-3-Hydroxybutanoyl-[acyl-carrier protein] <=> But-2-enoyl-[acyl-carrier protein]. (3R)-3-Hydroxybutanoyl-[acyl-carrier protein] <=> But-2-enoyl-[acyl-carrier protein] + H2O (R04428, EC 4.2.1.59). Catalysed by 3-hydroxyacyl-[acyl-carrier-protein] dehydratase: fabZ (I4Q40_06415), fabZ (I4Q40_08975).
Step 4: But-2-enoyl-[acyl-carrier protein] <=> Butyryl-[acp]. Butyryl-[acp] + NAD+ <=> But-2-enoyl-[acyl-carrier protein] + NADH + H+ (R04429, EC 1.3.1.9). Catalysed by enoyl-[acyl-carrier protein] reductase I: fabI (I4Q40_06410). Alternatively: Butyryl-[acp] + NADP+ <=> But-2-enoyl-[acyl-carrier protein] + NADPH + H+ (R04430, EC 1.3.1.10). Catalysed by enoyl-[acyl-carrier protein] reductase I: fabI.
Step 5: Butyryl-[acp] + Malonyl-[acyl-carrier protein] => 3-Oxohexanoyl-[acp]. Butyryl-[acp] + Malonyl-[acyl-carrier protein] <=> 3-Oxohexanoyl-[acp] + CO2 + Acyl-carrier protein (R04952, EC 2.3.1.179). Catalysed by 3-oxoacyl-[acyl-carrier-protein] synthase II: fabF.
Step 6: 3-Oxohexanoyl-[acp] <=> (3R)-3-Hydroxyhexanoyl-[acyl-carrier protein]. (3R)-3-Hydroxyhexanoyl-[acyl-carrier protein] + NADP+ <=> 3-Oxohexanoyl-[acp] + NADPH + H+ (R04953, EC 1.1.1.100). Catalysed by 3-oxoacyl-[acyl-carrier protein] reductase: fabG, I4Q40_00715.
Step 7: (3R)-3-Hydroxyhexanoyl-[acyl-carrier protein] <=> trans-Hex-2-enoyl-[acp]. (3R)-3-Hydroxyhexanoyl-[acyl-carrier protein] <=> trans-Hex-2-enoyl-[acp] + H2O (R04954, EC 4.2.1.59). Catalysed by 3-hydroxyacyl-[acyl-carrier-protein] dehydratase: fabZ.
Step 8: trans-Hex-2-enoyl-[acp] <=> Hexanoyl-[acp]. Hexanoyl-[acp] + NAD+ <=> trans-Hex-2-enoyl-[acp] + NADH + H+ (R04955, EC 1.3.1.9). Catalysed by enoyl-[acyl-carrier protein] reductase I: fabI. Alternatively: Hexanoyl-[acp] + NADP+ <=> trans-Hex-2-enoyl-[acp] + NADPH + H+ (R04956, EC 1.3.1.10). Catalysed by enoyl-[acyl-carrier protein] reductase I: fabI.
Step 9: Hexanoyl-[acp] + Malonyl-[acyl-carrier protein] => 3-Oxooctanoyl-[acp]. Hexanoyl-[acp] + Malonyl-[acyl-carrier protein] <=> 3-Oxooctanoyl-[acp] + CO2 + Acyl-carrier protein (R04957, EC 2.3.1.179). Catalysed by 3-oxoacyl-[acyl-carrier-protein] synthase II: fabF.
Step 10: 3-Oxooctanoyl-[acp] <=> (3R)-3-Hydroxyoctanoyl-[acyl-carrier protein]. (3R)-3-Hydroxyoctanoyl-[acyl-carrier protein] + NADP+ <=> 3-Oxooctanoyl-[acp] + NADPH + H+ (R04536, EC 1.1.1.100). Catalysed by 3-oxoacyl-[acyl-carrier protein] reductase: fabG, I4Q40_00715.
Step 11: (3R)-3-Hydroxyoctanoyl-[acyl-carrier protein] <=> trans-Oct-2-enoyl-[acp]. (3R)-3-Hydroxyoctanoyl-[acyl-carrier protein] <=> trans-Oct-2-enoyl-[acp] + H2O (R04537, EC 4.2.1.59). Catalysed by 3-hydroxyacyl-[acyl-carrier-protein] dehydratase: fabZ.
Step 12: trans-Oct-2-enoyl-[acp] <=> Octanoyl-[acp]. Octanoyl-[acp] + NAD+ <=> trans-Oct-2-enoyl-[acp] + NADH + H+ (R04958, EC 1.3.1.9). Catalysed by enoyl-[acyl-carrier protein] reductase I: fabI. Alternatively: Octanoyl-[acp] + NADP+ <=> trans-Oct-2-enoyl-[acp] + NADPH + H+ (R04959, EC 1.3.1.10). Catalysed by enoyl-[acyl-carrier protein] reductase I: fabI.
Step 13: Octanoyl-[acp] + Malonyl-[acyl-carrier protein] => 3-Oxodecanoyl-[acp]. Octanoyl-[acp] + Malonyl-[acyl-carrier protein] <=> 3-Oxodecanoyl-[acp] + CO2 + Acyl-carrier protein (R04960, EC 2.3.1.179). Catalysed by 3-oxoacyl-[acyl-carrier-protein] synthase II: fabF.
Step 14: 3-Oxodecanoyl-[acp] <=> (3R)-3-Hydroxydecanoyl-[acyl-carrier protein]. (3R)-3-Hydroxydecanoyl-[acyl-carrier protein] + NADP+ <=> 3-Oxodecanoyl-[acp] + NADPH (R04534, EC 1.1.1.100). Catalysed by 3-oxoacyl-[acyl-carrier protein] reductase: fabG, I4Q40_00715.
Step 15: (3R)-3-Hydroxydecanoyl-[acyl-carrier protein] <=> trans-Dec-2-enoyl-[acp]. (3R)-3-Hydroxydecanoyl-[acyl-carrier protein] <=> trans-Dec-2-enoyl-[acp] + H2O (R04535, EC 4.2.1.59). Catalysed by 3-hydroxyacyl-[acyl-carrier-protein] dehydratase: fabZ.
Step 16: trans-Dec-2-enoyl-[acp] <=> Decanoyl-[acp]. Decanoyl-[acp] + NAD+ <=> trans-Dec-2-enoyl-[acp] + NADH + H+ (R04961, EC 1.3.1.9). Catalysed by enoyl-[acyl-carrier protein] reductase I: fabI. Alternatively: Decanoyl-[acp] + NADP+ <=> trans-Dec-2-enoyl-[acp] + NADPH + H+ (R04962, EC 1.3.1.10). Catalysed by enoyl-[acyl-carrier protein] reductase I: fabI.
Step 17: Decanoyl-[acp] + Malonyl-[acyl-carrier protein] => 3-Oxododecanoyl-[acp]. Decanoyl-[acp] + Malonyl-[acyl-carrier protein] <=> 3-Oxododecanoyl-[acp] + CO2 + Acyl-carrier protein (R04963, EC 2.3.1.179). Catalysed by 3-oxoacyl-[acyl-carrier-protein] synthase II: fabF.
Step 18: 3-Oxododecanoyl-[acp] <=> (3R)-3-Hydroxydodecanoyl-[acyl-carrier protein]. (3R)-3-Hydroxydodecanoyl-[acyl-carrier protein] + NADP+ <=> 3-Oxododecanoyl-[acp] + NADPH + H+ (R04964, EC 1.1.1.100). Catalysed by 3-oxoacyl-[acyl-carrier protein] reductase: fabG, I4Q40_00715.
Step 19: (3R)-3-Hydroxydodecanoyl-[acyl-carrier protein] <=> trans-Dodec-2-enoyl-[acp]. (3R)-3-Hydroxydodecanoyl-[acyl-carrier protein] <=> trans-Dodec-2-enoyl-[acp] + H2O (R04965, EC 4.2.1.59). Catalysed by 3-hydroxyacyl-[acyl-carrier-protein] dehydratase: fabZ.
Step 20: trans-Dodec-2-enoyl-[acp] <=> Dodecanoyl-[acyl-carrier protein]. Dodecanoyl-[acyl-carrier protein] + NAD+ <=> trans-Dodec-2-enoyl-[acp] + NADH + H+ (R04724, EC 1.3.1.9). Catalysed by enoyl-[acyl-carrier protein] reductase I: fabI. Alternatively: Dodecanoyl-[acyl-carrier protein] + NADP+ <=> trans-Dodec-2-enoyl-[acp] + NADPH + H+ (R04725, EC 1.3.1.10). Catalysed by enoyl-[acyl-carrier protein] reductase I: fabI.
Step 21: Dodecanoyl-[acyl-carrier protein] + Malonyl-[acyl-carrier protein] => 3-Oxotetradecanoyl-[acp]. Dodecanoyl-[acyl-carrier protein] + Malonyl-[acyl-carrier protein] <=> 3-Oxotetradecanoyl-[acp] + CO2 + Acyl-carrier protein (R04726, EC 2.3.1.179). Catalysed by 3-oxoacyl-[acyl-carrier-protein] synthase II: fabF.
Step 22: 3-Oxotetradecanoyl-[acp] <=> (3R)-3-Hydroxytetradecanoyl-[acyl-carrier protein]. (3R)-3-Hydroxytetradecanoyl-[acyl-carrier protein] + NADP+ <=> 3-Oxotetradecanoyl-[acp] + NADPH + H+ (R04566, EC 1.1.1.100). Catalysed by 3-oxoacyl-[acyl-carrier protein] reductase: fabG, I4Q40_00715.
Step 23: (3R)-3-Hydroxytetradecanoyl-[acyl-carrier protein] <=> trans-Tetradec-2-enoyl-[acp]. (3R)-3-Hydroxytetradecanoyl-[acyl-carrier protein] <=> trans-Tetradec-2-enoyl-[acp] + H2O (R04568, EC 4.2.1.59). Catalysed by 3-hydroxyacyl-[acyl-carrier-protein] dehydratase: fabZ.
Step 24: trans-Tetradec-2-enoyl-[acp] <=> Tetradecanoyl-[acp]. Tetradecanoyl-[acp] + NAD+ <=> trans-Tetradec-2-enoyl-[acp] + NADH + H+ (R04966, EC 1.3.1.9). Catalysed by enoyl-[acyl-carrier protein] reductase I: fabI. Alternatively: Tetradecanoyl-[acp] + NADP+ <=> trans-Tetradec-2-enoyl-[acp] + NADPH + H+ (R04967, EC 1.3.1.10). Catalysed by enoyl-[acyl-carrier protein] reductase I: fabI.
Step 25: Tetradecanoyl-[acp] + Malonyl-[acyl-carrier protein] => 3-Oxohexadecanoyl-[acp]. Tetradecanoyl-[acp] + Malonyl-[acyl-carrier protein] <=> 3-Oxohexadecanoyl-[acp] + CO2 + Acyl-carrier protein (R04968, EC 2.3.1.179). Catalysed by 3-oxoacyl-[acyl-carrier-protein] synthase II: fabF.
Step 26: 3-Oxohexadecanoyl-[acp] <=> (3R)-3-Hydroxypalmitoyl-[acyl-carrier protein]. (3R)-3-Hydroxypalmitoyl-[acyl-carrier protein] + NADP+ <=> 3-Oxohexadecanoyl-[acp] + NADPH + H+ (R04543, EC 1.1.1.100). Catalysed by 3-oxoacyl-[acyl-carrier protein] reductase: fabG, I4Q40_00715.
Step 27: (3R)-3-Hydroxypalmitoyl-[acyl-carrier protein] <=> trans-Hexadec-2-enoyl-[acp]. (3R)-3-Hydroxypalmitoyl-[acyl-carrier protein] <=> trans-Hexadec-2-enoyl-[acp] + H2O (R04544, EC 4.2.1.59). Catalysed by 3-hydroxyacyl-[acyl-carrier-protein] dehydratase: fabZ.
Step 28: trans-Hexadec-2-enoyl-[acp] <=> Hexadecanoyl-[acp]. Hexadecanoyl-[acp] + NAD+ <=> trans-Hexadec-2-enoyl-[acp] + NADH + H+ (R04969, EC 1.3.1.9). Catalysed by enoyl-[acyl-carrier protein] reductase I: fabI. Alternatively: Hexadecanoyl-[acp] + NADP+ <=> trans-Hexadec-2-enoyl-[acp] + NADPH + H+ (R04970, EC 1.3.1.10). Catalysed by enoyl-[acyl-carrier protein] reductase I: fabI.

Fatty acid biosynthesis, initiation (module M00082, complete in this genome)
Step 1: Acetyl-CoA <=> Malonyl-CoA. ATP + Acetyl-CoA + HCO3- <=> ADP + Orthophosphate + Malonyl-CoA (R00742, EC 6.4.1.2). Catalysed by acetyl-CoA carboxylase, biotin carboxylase subunit: I4Q40_08970; acetyl-CoA carboxylase carboxyl transferase subunit alpha: I4Q40_08960; acetyl-CoA carboxylase carboxyl transferase subunit beta: I4Q40_08965; acetyl-CoA carboxylase biotin carboxyl carrier protein: accB (I4Q40_08980).
Step 2: Malonyl-CoA => Malonyl-[acyl-carrier protein]. Malonyl-CoA + Acyl-carrier protein <=> CoA + Malonyl-[acyl-carrier protein] (R01626, EC 2.3.1.39). Catalysed by [acyl-carrier-protein] S-malonyltransferase: fabD (I4Q40_08995).
Step 3: From the substrate of step 1: Acetyl-CoA => Acetyl-[acyl-carrier protein]. Reaction R01624. No gene is listed for this step.
Step 4: Acetyl-[acyl-carrier protein] + Malonyl-[acyl-carrier protein] => Acetoacetyl-[acp]. Reaction R04355 (fabF), as in step 1 of module M00083.
- Alternative to steps 3-4: Acetyl-CoA + Malonyl-[acyl-carrier protein] => Acetoacetyl-[acp]. Acetyl-CoA + Malonyl-[acyl-carrier protein] <=> Acetoacetyl-[acp] + CoA + CO2 (R10707, EC 2.3.1.180). Catalysed by 3-oxoacyl-[acyl-carrier-protein] synthase III: I4Q40_09005.

Further reactions
- Acyl-[acyl-carrier protein] + Malonyl-[acyl-carrier protein] => 3-Oxoacyl-[acyl-carrier protein]. Acyl-[acyl-carrier protein] + Malonyl-[acyl-carrier protein] <=> 3-Oxoacyl-[acyl-carrier protein] + CO2 + Acyl-carrier protein (R02768, EC 2.3.1.179). Catalysed by 3-oxoacyl-[acyl-carrier-protein] synthase II: fabF.
- 3-Oxoacyl-[acyl-carrier protein] <=> (3R)-3-Hydroxyacyl-[acyl-carrier protein]. (3R)-3-Hydroxyacyl-[acyl-carrier protein] + NADP+ <=> 3-Oxoacyl-[acyl-carrier protein] + NADPH + H+ (R02767, EC 1.1.1.100). Catalysed by 3-oxoacyl-[acyl-carrier protein] reductase: fabG, I4Q40_00715.
- (3R)-3-Hydroxyacyl-[acyl-carrier protein] <=> trans-2,3-Dehydroacyl-[acyl-carrier protein]. (3R)-3-Hydroxyacyl-[acyl-carrier protein] <=> trans-2,3-Dehydroacyl-[acyl-carrier protein] + H2O (R10208, EC 4.2.1.59). Catalysed by 3-hydroxyacyl-[acyl-carrier-protein] dehydratase: fabZ.
- trans-2,3-Dehydroacyl-[acyl-carrier protein] <=> Acyl-[acyl-carrier protein]. Acyl-[acyl-carrier protein] + NAD+ <=> trans-2,3-Dehydroacyl-[acyl-carrier protein] + NADH + H+ (R01403, EC 1.3.1.9). Catalysed by enoyl-[acyl-carrier protein] reductase I: fabI.
- trans-2,3-Dehydroacyl-[acyl-carrier protein] <=> Acyl-[acyl-carrier protein]. Acyl-[acyl-carrier protein] + NADP+ <=> trans-2,3-Dehydroacyl-[acyl-carrier protein] + NADPH + H+ (R01404, EC 1.3.1.10). Catalysed by enoyl-[acyl-carrier protein] reductase I: fabI.
- Hexadecanoyl-[acp] + Malonyl-[acyl-carrier protein] => 3-Oxostearoyl-[acp]. Hexadecanoyl-[acp] + Malonyl-[acyl-carrier protein] <=> 3-Oxostearoyl-[acp] + Acyl-carrier protein + CO2 (R07762, EC 2.3.1.179). Catalysed by 3-oxoacyl-[acyl-carrier-protein] synthase II: fabF.
- 3-Oxostearoyl-[acp] <=> (3R)-3-Hydroxyoctadecanoyl-[acyl-carrier protein]. 3-Oxostearoyl-[acp] + NADPH + H+ <=> (3R)-3-Hydroxyoctadecanoyl-[acyl-carrier protein] + NADP+ (R07763, EC 1.1.1.100). Catalysed by 3-oxoacyl-[acyl-carrier protein] reductase: fabG, I4Q40_00715.
- (3R)-3-Hydroxyoctadecanoyl-[acyl-carrier protein] <=> (2E)-Octadecenoyl-[acp]. (3R)-3-Hydroxyoctadecanoyl-[acyl-carrier protein] <=> (2E)-Octadecenoyl-[acp] + H2O (R07764, EC 2.3.1.-, 4.2.1.-). Catalysed by 3-hydroxyacyl-[acyl-carrier-protein] dehydratase: fabZ.
- (2E)-Octadecenoyl-[acp] <=> Octadecanoyl-[acyl-carrier protein]. (2E)-Octadecenoyl-[acp] + NADH + H+ <=> Octadecanoyl-[acyl-carrier protein] + NAD+ (R07765, EC 1.3.1.9). Catalysed by enoyl-[acyl-carrier protein] reductase I: fabI.

Other genes on the map
- I4Q40_09000: acyl carrier protein [K02078]
- acpP (I4Q40_00520): acyl carrier protein [K02078]

Modules complete in this genome
- Fatty acid biosynthesis, initiation (M00082)
- Fatty acid biosynthesis, elongation (M00083)
